1-deoxy-D-xylulose 5-phosphate biosynthesis in Seonamhaeicola algicola

Class: Metabolic intermediate biosynthesis. Proteins placed by automatic annotation (unreviewed entries).

Sub-pathway: 1-deoxy-D-xylulose 5-phosphate from D-glyceraldehyde 3-phosphate and pyruvate
Step 1 of 1: 1-deoxy-D-xylulose-5-phosphate synthase (EC 2.2.1.7). Genes: dxs (FUA26_02760, A0A5C7AVD4)
  D-glyceraldehyde 3-phosphate + pyruvate + H(+) = 1-deoxy-D-xylulose 5-phosphate + CO2 [RHEA:12605]
